Beta-alanine biosynthesis in Perca fluviatilis

Class: Amino-acid biosynthesis. Proteins placed by automatic annotation (unreviewed entries).

Member: dihydropyrimidine dehydrogenase (NADP(+)) (EC 1.3.1.2). Genes: PFLUV_G00130270 (A0A6A5EYH2)
  5,6-dihydrouracil + NADP(+) = uracil + NADPH + H(+) [RHEA:18093]
  5,6-dihydrothymine + NADP(+) = thymine + NADPH + H(+) [RHEA:58284]
